Siroheme biosynthesis in Sulfitobacter noctilucicola

Class: Porphyrin-containing compound metabolism. Proteins placed by automatic annotation (unreviewed entries).

Sub-pathway: sirohydrochlorin from precorrin-2
Step 1 of 1: precorrin-2 dehydrogenase (EC 1.3.1.76). Genes: GGR93_001048 (A0A7W6Q4Y5), GGR93_003522 (A0A7W6Q5V7)
  precorrin-2 + NAD(+) = sirohydrochlorin + NADH + 2 H(+) [RHEA:15613]

Not placed at a step:
Other members. Genes: GGR93_000201 (A0A7W6M4T6)
